UMP biosynthesis I

Organism: Citrus sinensis
Source: SweetorangeCyc enzyme list, placed on PMN pathways by enzyme name (computationally predicted pathway/genome database)

Identifier: PWY-5686
Synonyms: uridine-5'-phosphate biosynthesis I; de novo biosynthesis of uridine-5'-phosphate I; de novo biosynthesis of uridine-5'-monophosphate I
Pathway class: UMP Biosynthesis
Part of: superpathway of pyrimidine deoxyribonucleotides de novo biosynthesis; superpathway of pyrimidine ribonucleotides de novo biosynthesis
Linked pathways: UMP -> UTP and CTP de novo biosynthesis; L-aspartate -> L-aspartate biosynthesis; L-glutamine -> L-glutamine biosynthesis I
Evidence in the reference record: experimental

Summary (from the reference record of this pathway):
General background: Besides purines (see superpathway of purine nucleotides de novo biosynthesis I) pyrimidines represent the other class of nucleotides found in all living organisms. Pyrimidines belong to the most important cellular components involved in growth, development and reproduction of plants as well as a large number of essential metabolic progressions such as interconversions from sugar to polysaccharides to glycoproteins and phospholipids [PMID 12369616] [PMID 14977572] [PMID 16024685] [PMID 16669783]. The de novo biosynthesis of pyrimidine nucleotide (this pathway) appears to be one of the most ancient biochemical pathways as it is evolutionary conserved in all species. Although the enzymatic steps in this pathway are conserved throughout all living beings some differences in the enzymes are perceptible between plants and other organisms. While in plants the first three steps are catalyzed by three different proteins such as in bacteria mammals proceed via one multifunctional protein, i.e. CAD (Carbamoylphosphate/synthase-Aspartate/transcarbamoylase-Dihydroorotase) [PMID 8619816]. But then, the last two steps of the pathway are carried out by a bi-functional enzyme in plants and mammals (UMP synthetase) [PMID 2876681] [PMID 9490773] whereas bacteria express two separate proteins for that purpose. Insofar, the plant pathway in terms of enzymes resembles a chimera between prokaryotes and other eukaryotic organisms. All the enzymatic steps but one takes place in the chloroplast [PMID 16664505]. The one exception is the reaction catalyzed by dihydroorotate dehydrogenase, forming orotate (OA) from dihydroorotate (DHO) that has been found to occur in the mitochondria. Therefore the de novo pyrimidine biosynthesis pathway is distributed between two different subcellular locations implying the involvement of transporters. These transporters have to organize the transport of DHO into and OR out of the mitochondria to provide the UMP synthase with the substrate for the final reaction that forms UMP. So far, none of those transporters have been identified yet but recent research concerning a large family of nucleoside transporters in Arabidopsis thaliana indicate that some of them may be functional complementary to transporters involved in yeast pyrimidine metabolism such as the yeast uracil permease [PMID 12810710]. About the pathway: The de novo pyrimidine nucleotide biosynthetic pathway comprises of six enzymatic steps converting carbamoyl phosphate (CP), aspartate and 5-phosphoribosyl-1-pyrophosphate (PRPP) to the first pyrimidin, i.e. uridine-5'-monophosphate (UMP). The first enzyme, carbamoylphosphate synthase (CPSase) forms carbamoyl-phosphate which is not only an intermediate of pyrimidine synthesis but also a precursor for arginine biosynthesis I (via L-ornithine). The CPAse in plants consists of two subunits which are encoded by different genes. The small subunit (CarA - At3g27740) of CPAse exhibits glutamine amidotransferase activity (EC 6.3.5.5) whereas the large subunit (CarB - At1g29900) catalyzes the CPAse reaction (see ammonium + CO2 + 2 ATP + H2O → carbamoyl-phosphate + 2 ADP + phosphate + 3 H+) and is discussed as having regulatory properties. However, the enzyme has not yet been isolated and functionally characterized in Arabidosis. The next step catalyzed by aspartate transcarbamoylase (ATCase) condensates CP with aspartate and forms carbamoylaspartate (CA) [PMID 8041358] which is cyclizised in the following reaction top form the pyrimidine ring in dihydroorotate. The cDNA of Arabidopsis thaliana encoding for the corresponding enzyme, i.e. dihydroorotase has been isolated but remains to be characterized. The dihydroorotic dehydrogenase, the enzyme oxidizing dihydroorotate to yield orotate has been identified in Arabidopsis by functional complementation of auxotrophic yeast mutants [PMID 1303803] and its purified form shown to be structurally and biochemically different from the corresponding animal enzyme [PMID 12372626]. The final two steps, the condensation of orotate with PRPP forming orotidine 5'-monophosphate (OMP) followed by the decarboylation or OMP to finally form UMP is carried out by the bi-functional UMP synthase. The gene encoding this enzyme merges orotate phosphoribosyltransferase activity (5'-domain) and orotidylate decarboxylase acitivity (3'-domain) which has been shown by functional complementation in yeast mutants deficient in either one of those activities [PMID 8041358]. This step is considered as the rate-limiting step of the overall de novo biosynthesis of pyrimidine nucleotides [PMID 9490773].

Reaction steps:
1. 2 ATP + L-glutamine + hydrogen carbonate + H2O => L-glutamate + carbamoyl phosphate + 2 ADP + phosphate + 2 H+ (EC 6.3.5.5; CARBPSYN-RXN)
   enzyme: carbamoyl phosphate synthetase, encoded by ORANGE1.1G039151M.G, ORANGE1.1G047544M.G, ORANGE1.1G001014M.G
2. L-aspartate + carbamoyl phosphate => H+ + N-carbamoyl-L-aspartate + phosphate (EC 2.1.3.2; ASPCARBTRANS-RXN)
   enzyme: aspartate carbamoyltransferase, encoded by ORANGE1.1G026841M.G, ORANGE1.1G026861M.G
3. H+ + N-carbamoyl-L-aspartate => (S)-dihydroorotate + H2O (EC 3.5.2.3; DIHYDROOROT-RXN)
   enzyme: dihydroorotase, encoded by ORANGE1.1G019093M.G
4. an electron-transfer quinone + (S)-dihydroorotate [in] => an electron-transfer quinol + orotate [in] (EC 1.3.5.2; DIHYDROOROTATE-DEHYDROGENASE-RXN; location: inner membrane (sensu Gram-negative Bacteria))
   enzyme: dihydroorotate dehydrogenase, encoded by ORANGE1.1G012517M.G
5. 5-phospho-α-D-ribose 1-diphosphate + orotate => orotidine 5'-phosphate + diphosphate (EC 2.4.2.10; OROPRIBTRANS-RXN)
   no enzyme is linked to this step in the database
6. orotidine 5'-phosphate + H+ => UMP + CO2 (EC 4.1.1.23; OROTPDECARB-RXN)
   no enzyme is linked to this step in the database

Genes (7): ORANGE1.1G039151M.G, ORANGE1.1G047544M.G, ORANGE1.1G001014M.G, ORANGE1.1G026841M.G, ORANGE1.1G026861M.G, ORANGE1.1G019093M.G, ORANGE1.1G012517M.G
